Organism: Dioscorea dumetorum
Source: MapMan bin assignment (PLAZA 5.0)

Genes assigned to this bin (4):
DDU237G0003, DDU238G0011, DDU272G0368, DDU743G0031

MapMan bin: Secondary metabolism > phenolics > flavonoid biosynthesis > flavanones > chalcone isomerase
Identifier: 9.2.2.3.1
Parent bin: Secondary metabolism > phenolics > flavonoid biosynthesis > flavanones
